Phenylalanine, tyrosine and tryptophan biosynthesis in Gloeocapsopsis dulcis
Subsystem of G._dulcis_SBML_model (Drrachelmoore/Gloeocapsopsis_dulcis-GEM), a genome-scale metabolic model of Gloeocapsopsis dulcis. It holds 19 reactions.
The model file names no subsystems; reactions are grouped by the subsystem or pathway that their identifiers have in BiGG, VMH, KEGG or MetaCyc, so a group may be only a fragment of its pathway.

1. L-arogenate:NAD+ oxidoreductase (rxn00525_c0), EC 1.3.1.79, 1.3.1.43
   NAD + Pretyrosine => NADH + CO2 + L-Tyrosine  (cytosol)

2. Phosphoenolpyruvate:D-erythrose-4-phosphate C-(1-carboxyvinyl)transferase (phosphate hydrolysing, 2-carboxy-2-oxoethyl-forming) (rxn01332_c0), EC 4.1.2.15, 2.5.1.54
   H2O + Phosphoenolpyruvate + D-Erythrose4-phosphate => Phosphate + DAHP  (cytosol)

3. 2-Dehydro-3-deoxy-D-arabino-heptonate 7-phosphate phosphate-lyase (cyclyzing) (rxn02212_c0), EC 4.2.3.4
   DAHP => Phosphate + 5-Dehydroquinate  (cytosol)

4. 3-Dehydroquinate hydro-lyase (rxn02213_c0), EC 4.2.1.10
   5-Dehydroquinate => H2O + 3-Dehydroshikimate  (cytosol)

5. Shikimate:NADP+ 3-oxidoreductase (rxn01740_c0), EC 1.1.1.25, 1.1.1.282
   NADP + Shikimate <=> NADPH + H+ + 3-Dehydroshikimate  (cytosol)

6. L-arogenate:NADP+ oxidoreductase (rxn00526_c0), EC 1.3.1.78, 1.3.1.79
   NADP + Pretyrosine => NADPH + CO2 + L-Tyrosine  (cytosol)

7. ATP:shikimate 3-phosphotransferase (rxn01739_c0), EC 2.7.1.71
   ATP + Shikimate => ADP + H+ + 3-phosphoshikimate  (cytosol)

8. Phosphoenolpyruvate:3-phosphoshikimate 5-O-(1-carboxyvinyl)-transferase (rxn02476_c0), EC 2.5.1.19
   Phosphoenolpyruvate + 3-phosphoshikimate <=> Phosphate + 5-O--1-Carboxyvinyl-3-phosphoshikimate  (cytosol)

9. 5-O-(1-Carboxyvinyl)-3-phosphoshikimate phosphate-lyase (chorismate-forming) (rxn01255_c0), EC 4.2.3.5
   5-O--1-Carboxyvinyl-3-phosphoshikimate => Phosphate + Chorismate  (cytosol)

10. Chorismate pyruvate-lyase (amino-accepting) (rxn00727_c0), EC 4.1.3.27
   L-Glutamine + Chorismate => Pyruvate + L-Glutamate + H+ + Anthranilate  (cytosol)

11. N-(5-Phospho-D-ribosyl)anthranilate:pyrophosphate phosphoribosyl-transferase (rxn00791_c0), EC 2.4.2.18
   Anthranilate + PRPP => PPi + H+ + N-5-phosphoribosyl-anthranilate  (cytosol)

12. N-(5-Phospho-beta-D-ribosyl)anthranilate ketol-isomerase (rxn02508_c0), EC 5.3.1.24
   N-5-phosphoribosyl-anthranilate => 1-(2-carboxyphenylamino)-1-deoxyribulose 5-phosphate  (cytosol)

13. 1-(2-Carboxyphenylamino)-1-deoxy-D-ribulose-5-phosphate carboxy-lyase(cyclizing) (rxn02507_c0), EC 4.1.1.48
   H+ + 1-(2-carboxyphenylamino)-1-deoxyribulose 5-phosphate => H2O + CO2 + Indoleglycerol phosphate  (cytosol)

14. (1S,2R)-1-C-(indol-3-yl)glycerol 3-phosphate D-glyceraldehyde-3-phosphate-lyase (rxn01682_c0), EC 4.2.1.20, 4.1.2.8
   Indoleglycerol phosphate <=> Glyceraldehyde3-phosphate + indol  (cytosol)

15. L-serine hydro-lyase (adding indole; L-tryptophan-forming) (rxn00474_c0), EC 4.2.1.20, 4.2.1.122
   L-Serine + indol => H2O + L-Tryptophan  (cytosol)

16. chorismate pyruvate-lyase (amino-accepting; anthranilate-forming) (rxn00726_c0), EC 4.1.3.27
   NH3 + Chorismate => H2O + Pyruvate + H+ + Anthranilate  (cytosol)

17. Chorismate pyruvatemutase (rxn01256_c0), EC 5.4.99.5
   Chorismate => Prephenate  (cytosol)

18. prephenate hydro-lyase (decarboxylating; phenylpyruvate-forming) (rxn01000_c0), EC 4.2.1.91, 4.2.1.51
   H+ + Prephenate => H2O + CO2 + Phenylpyruvate  (cytosol)

19. Prephenate:NAD+ oxidoreductase(decarboxylating) (rxn01268_c0), EC 1.3.1.12
   NAD + Prephenate => NADH + CO2 + p-hydroxyphenylpyruvate  (cytosol)